MapMan bin: Cell cycle organisation > mitosis and meiosis > meiotic recombination > DNA strand exchange > recombinase (DMC1)
Species: Amborella trichopoda
Database: MapMan bin assignment (PLAZA 5.0)
Identifier: 13.3.5.4.1
Parent bin: Cell cycle organisation > mitosis and meiosis > meiotic recombination > DNA strand exchange

Genes assigned to this bin (1):
- ATR0665G613
